A KEGG organism pathway
Organism: Dactylosporangium vinaceum NRRL B-16297 (Prokaryotes > Bacteria > Actinomycetota > Dactylosporangium)
Projected from a reference pathway through KEGG orthologs, so not all of it need apply to this organism.

## Reactions
Sphingosine 1-phosphate => Ethanolamine phosphate. Sphingosine 1-phosphate <=> Ethanolamine phosphate + Hexadecenal (R06516, EC 4.1.2.27). Catalysed by sphinganine-1-phosphate aldolase: Dvina_50035.
Sphinganine 1-phosphate => Ethanolamine phosphate. Sphinganine 1-phosphate <=> Ethanolamine phosphate + Hexadecanal (R02464, EC 4.1.2.27). Catalysed by sphinganine-1-phosphate aldolase: Dvina_50035.
Digalactosylceramide => Galactosylceramide. Digalactosylceramide + H2O <=> Galactosylceramide + D-Galactose (R04019, EC 3.2.1.22). Catalysed by alpha-galactosidase: Dvina_10475; alpha-galactosidase: Dvina_14990, Dvina_19195, Dvina_23225, Dvina_24360, Dvina_24430, Dvina_37955, Dvina_45550.
Glucosylceramide => N-Acylsphingosine. Glucosylceramide + H2O <=> D-Glucose + N-Acylsphingosine (R01498, EC 3.2.1.45). Catalysed by glucosylceramidase: Dvina_15265, Dvina_35285, Dvina_35290, Dvina_39645.
Lactosylceramide => Glucosylceramide. Lactosylceramide + H2O <=> Glucosylceramide + D-Galactose (R03355, EC 3.2.1.23). Catalysed by beta-galactosidase: Dvina_21180.
Gangliotriaosylceramide-II3 sulfate => Lactosylceramide sulfate. Gangliotriaosylceramide-II3 sulfate + H2O <=> Lactosylceramide sulfate + N-Acetyl-D-galactosamine (R12963, EC 3.2.1.52). Catalysed by hexosaminidase: Dvina_25150, Dvina_42790.
Globoside => alpha-D-Galactosyl-(1->4)-beta-D-galactosyl-(1->4)-beta-D-glucosyl-(1<->1)-ceramide. alpha-D-Galactosyl-(1->4)-beta-D-galactosyl-(1->4)-beta-D-glucosyl-(1<->1)-ceramide + N-Acetyl-D-galactosamine <=> Globoside + H2O (R04184, EC 3.2.1.52). Catalysed by hexosaminidase: Dvina_25150, Dvina_42790.
alpha-D-Galactosyl-(1->4)-beta-D-galactosyl-(1->4)-beta-D-glucosyl-(1<->1)-ceramide => Lactosylceramide. alpha-D-Galactosyl-(1->4)-beta-D-galactosyl-(1->4)-beta-D-glucosyl-(1<->1)-ceramide + H2O <=> D-Galactose + Lactosylceramide (R03618, EC 3.2.1.22). Catalysed by alpha-galactosidase: Dvina_10475; alpha-galactosidase: Dvina_14990, Dvina_19195, Dvina_23225, Dvina_24360, Dvina_24430, Dvina_37955, Dvina_45550.
N-Acetyl-D-galactosaminyl-(N-acetylneuraminyl)-D-galactosyl-D-glucosylceramide => GM3. N-Acetyl-D-galactosaminyl-(N-acetylneuraminyl)-D-galactosyl-D-glucosylceramide + H2O <=> GM3 + N-Acetyl-D-galactosamine (R04586, EC 3.2.1.52). Catalysed by hexosaminidase: Dvina_25150, Dvina_42790.
GA2 => Lactosylceramide. GA2 + H2O <=> Lactosylceramide + N-Acetyl-D-galactosamine (R03492, EC 3.2.1.52). Catalysed by hexosaminidase: Dvina_25150, Dvina_42790.
D-Glucosylsphingosine => Sphingosine. D-Glucosylsphingosine + H2O <=> D-Glucose + Sphingosine (R13178, EC 3.2.1.45). Catalysed by glucosylceramidase: Dvina_15265, Dvina_35285, Dvina_35290, Dvina_39645.

This pathway is Sphingolipid metabolism - Dactylosporangium vinaceum NRRL B-16297.
KEGG pathway dvc00600
Class: Metabolism > Lipid metabolism
